Beta-carotene biosynthesis in Pseudocercospora fuligena

Class: Carotenoid biosynthesis. Proteins placed by automatic annotation (unreviewed entries).

Member: lycopene beta-cyclase (EC 5.5.1.19); 15-cis-phytoene synthase (EC 2.5.1.32). Genes: HII31_01807 (A0A8H6VQK3)
  all-trans-lycopene = gamma-carotene [RHEA:32219]
  gamma-carotene = all-trans-beta-carotene [RHEA:32239]
  2 (2E,6E,10E)-geranylgeranyl diphosphate = 15-cis-phytoene + 2 diphosphate [RHEA:34475]
